Pathway: Chloroalkane and chloroalkene degradation - Thermosynechococcus sichuanensis
KEGG pathway tsq00625
Organism: Thermosynechococcus sichuanensis (Prokaryotes > Bacteria > Cyanobacteriota > Thermosynechococcus)
Genes are placed on KEGG's reference pathway by orthology. The organism may not use every step.
Only part of this genome's gene assignments is listed here.
Class: Metabolism > Xenobiotics biodegradation and metabolism

## Reactions
- trans-3-Chloro-2-propene-1-ol => trans-3-Chloroallyl aldehyde. trans-3-Chloro-2-propene-1-ol + NAD+ <=> trans-3-Chloroallyl aldehyde + NADH + H+ (R05233, EC 1.1.1.1). Catalysed by acetaldehyde dehydrogenase / alcohol dehydrogenase: adhE (D3A95_00240).
- cis-3-Chloro-2-propene-1-ol => cis-3-Chloroallyl aldehyde. cis-3-Chloro-2-propene-1-ol + NAD+ <=> cis-3-Chloroallyl aldehyde + NADH + H+ (R05234, EC 1.1.1.1). Catalysed by acetaldehyde dehydrogenase / alcohol dehydrogenase: adhE.
